Molybdopterin biosynthesis in Capsulimonas corticalis AX-7

Genome GCF_003574315.2 (Other_Bacteria); 10 of 12 orthologous groups present.

- ModA, ABC-type molybdate transport system, periplasmic component (COG0725): D5261_RS09910 (WP_119324650.1, 262 aa)
- ModB, ABC-type molybdate transport system, permease component (COG4149): D5261_RS09915 (WP_119324649.1, 216 aa)
- MoaA, GTP 3',8-cyclase MoaA (COG2896; EC 4.1.99.22): D5261_RS21610 (WP_119322086.1, 330 aa)
- MoaC, Molybdenum cofactor biosynthesis enzyme MoaC (COG0315; EC 4.6.1.17): D5261_RS21605 (WP_119322087.1, 157 aa)
- MoaE, Molybdopterin synthase catalytic subunit MoaE (COG0314; EC 2.8.1.12): D5261_RS14880 (WP_119320538.1, 150 aa)
- MoaD, Molybdopterin synthase sulfur carrier subunit MoaD (COG1977; EC 2.8.1.12): D5261_RS14885 (WP_119320537.1, 81 aa), D5261_RS22155 (WP_119321987.1, 94 aa)
- MobA, Molybdopterin-guanine dinucleotide biosynthesis protein A (COG0746; EC 2.7.7.77): D5261_RS00665 (WP_119320035.1, 195 aa), D5261_RS19490 (WP_245992688.1, 251 aa), D5261_RS26295 (WP_119319180.1, 247 aa)
- ThiF, Molybdopterin biosynthesis adenylyltransferase (COG0476; EC 2.7.7.80): D5261_RS06195 (WP_119324404.1, 216 aa), D5261_RS26535 (WP_119319134.1, 493 aa), D5261_RS30740 (WP_119321597.1, 493 aa)
- MoeA, Molybdopterin Mo-transferase (COG0303; EC 2.10.1.1): D5261_RS21595 (WP_119322089.1, 401 aa)
- MoaB, Molybdopterin adenylyltransferase MoaB/MogA (COG0521; EC 2.7.7.75): D5261_RS21600 (WP_119322088.1, 166 aa)
Not found in this genome: ModC (COG4148), MobB (COG1763)
